Organism: Marinimicrobium koreense. Proteins placed by automatic annotation (unreviewed entries).

Member: glutathione gamma-glutamate hydrolase (EC 3.4.19.13); gamma-glutamyltransferase (EC 2.3.2.2). Genes: EDC38_0056 (A0A3N1NI42)
  an S-substituted glutathione + H2O = an S-substituted L-cysteinylglycine + L-glutamate [RHEA:59468]
  glutathione + H2O = L-cysteinylglycine + L-glutamate [RHEA:28807]
  an N-terminal (5-L-glutamyl)-[peptide] + an alpha-amino acid = 5-L-glutamyl amino acid + an N-terminal L-alpha-aminoacyl-[peptide] [RHEA:23904]

Pathway: glutathione metabolism (sulfur metabolism) in Marinimicrobium koreense.
